Organism: Eragrostis curvula
Source: MapMan bin assignment (PLAZA 5.0)

Genes assigned to this bin (5):
EJB05_04482, EJB05_04493, EJB05_22054, EJB05_51425, EJB05_57305

MapMan bin: Protein homeostasis > ubiquitin-proteasome system > 26S proteasome > 20S core particle > beta-type components > component beta type-5
Identifier: 19.2.5.1.2.5
Parent bin: Protein homeostasis > ubiquitin-proteasome system > 26S proteasome > 20S core particle > beta-type components
